A KEGG organism pathway
Organism: Brachybacterium huguangmaarense (Prokaryotes > Bacteria > Actinomycetota > Brachybacterium)
Genes are placed on KEGG's reference pathway by orthology. The organism may not use every step.

## Reaction sequence 1
1. Pyruvate => (S)-2-Acetolactate. (S)-2-Acetolactate + CO2 <=> 2 Pyruvate (R00226, EC 2.2.1.6). Catalysed by acetolactate synthase I/II/III large subunit: BRM3_10350; acetolactate synthase I/III small subunit: ilvN (BRM3_10355).
2. (S)-2-Acetolactate <=> 3-Hydroxy-3-methyl-2-oxobutanoic acid (R05071, EC 1.1.1.86). Catalysed by ketol-acid reductoisomerase: ilvC (BRM3_10360).
3. 3-Hydroxy-3-methyl-2-oxobutanoic acid <=> (R)-2,3-Dihydroxy-3-methylbutanoate. (R)-2,3-Dihydroxy-3-methylbutanoate + NADP+ <=> 3-Hydroxy-3-methyl-2-oxobutanoic acid + NADPH + H+ (R04440, EC 1.1.1.86). Catalysed by ketol-acid reductoisomerase: ilvC.
* Alternative to steps 2-3: (S)-2-Acetolactate => (R)-2,3-Dihydroxy-3-methylbutanoate. (R)-2,3-Dihydroxy-3-methylbutanoate + NADP+ <=> (S)-2-Acetolactate + NADPH + H+ (R04439, EC 1.1.1.86). Catalysed by ketol-acid reductoisomerase: ilvC.
4. (R)-2,3-Dihydroxy-3-methylbutanoate => 3-Methyl-2-oxobutanoic acid. (R)-2,3-Dihydroxy-3-methylbutanoate <=> 3-Methyl-2-oxobutanoic acid + H2O (R04441, EC 4.2.1.9). Catalysed by dihydroxy-acid dehydratase: ilvD (BRM3_10315).
5. 3-Methyl-2-oxobutanoic acid => L-Valine. L-Valine + 2-Oxoglutarate <=> 3-Methyl-2-oxobutanoic acid + L-Glutamate (R01214, EC 2.6.1.42). Catalysed by branched-chain amino acid aminotransferase: BRM3_10375.
6. New starting compound: 2-Oxobutanoate => (S)-2-Aceto-2-hydroxybutanoate. Pyruvate + 2-Oxobutanoate <=> (S)-2-Aceto-2-hydroxybutanoate + CO2 (R08648, EC 2.2.1.6). Catalysed by acetolactate synthase I/II/III large subunit: BRM3_10350; acetolactate synthase I/III small subunit: ilvN.
7. (S)-2-Aceto-2-hydroxybutanoate <=> (R)-3-Hydroxy-3-methyl-2-oxopentanoate (R05069, EC 1.1.1.86). Catalysed by ketol-acid reductoisomerase: ilvC.
8. (R)-3-Hydroxy-3-methyl-2-oxopentanoate <=> (R)-2,3-Dihydroxy-3-methylpentanoate. (R)-2,3-Dihydroxy-3-methylpentanoate + NADP+ <=> (R)-3-Hydroxy-3-methyl-2-oxopentanoate + NADPH + H+ (R05068, EC 1.1.1.86). Catalysed by ketol-acid reductoisomerase: ilvC.
9. (R)-2,3-Dihydroxy-3-methylpentanoate => (S)-3-Methyl-2-oxopentanoic acid. (R)-2,3-Dihydroxy-3-methylpentanoate <=> (S)-3-Methyl-2-oxopentanoic acid + H2O (R05070, EC 4.2.1.9). Catalysed by dihydroxy-acid dehydratase: ilvD.
10. (S)-3-Methyl-2-oxopentanoic acid => L-Isoleucine. L-Isoleucine + 2-Oxoglutarate <=> (S)-3-Methyl-2-oxopentanoic acid + L-Glutamate (R02199, EC 2.6.1.42). Catalysed by branched-chain amino acid aminotransferase: BRM3_10375.

## Reaction sequence 2
1. 3-Methyl-2-oxobutanoic acid + Acetyl-CoA => alpha-Isopropylmalate. alpha-Isopropylmalate + CoA <=> Acetyl-CoA + 3-Methyl-2-oxobutanoic acid + H2O (R01213, EC 2.3.3.13). Catalysed by 2-isopropylmalate synthase: cimA (BRM3_10380), leuA (BRM3_11185).
2. alpha-Isopropylmalate <=> (2R,3S)-3-Isopropylmalate. alpha-Isopropylmalate <=> 2-Isopropylmaleate + H2O (R03968, EC 4.2.1.33). Catalysed by 3-isopropylmalate/(R)-2-methylmalate dehydratase large subunit: leuC (BRM3_10560); 3-isopropylmalate/(R)-2-methylmalate dehydratase small subunit: leuD (BRM3_10565). Then: (2R,3S)-3-Isopropylmalate <=> 2-Isopropylmaleate + H2O (R04001, EC 4.2.1.33). Catalysed by 3-isopropylmalate/(R)-2-methylmalate dehydratase large subunit: leuC; 3-isopropylmalate/(R)-2-methylmalate dehydratase small subunit: leuD.
3. (2R,3S)-3-Isopropylmalate => 4-Methyl-2-oxopentanoate. (2R,3S)-3-Isopropylmalate + NAD+ <=> (2S)-2-Isopropyl-3-oxosuccinate + NADH + H+ (R04426, EC 1.1.1.85). Catalysed by 3-isopropylmalate dehydrogenase: BRM3_10370. Then: 4-Methyl-2-oxopentanoate + CO2 <=> (2S)-2-Isopropyl-3-oxosuccinate (R01652). Non-enzymatic.

## Reaction sequence 3 (genes listed for only part of it)
1. Pyruvate => (R)-2-Methylmalate. Reaction R07399. No gene is listed for this step.
2. (R)-2-Methylmalate => 2-Methylmaleate. (R)-2-Methylmalate <=> 2-Methylmaleate + H2O (R03896, EC 4.2.1.35). Catalysed by 3-isopropylmalate/(R)-2-methylmalate dehydratase large subunit: leuC; 3-isopropylmalate/(R)-2-methylmalate dehydratase small subunit: leuD.
3. 2-Methylmaleate => D-erythro-3-Methylmalate. 2-Methylmaleate + H2O <=> D-erythro-3-Methylmalate (R03898, EC 4.2.1.35). Catalysed by 3-isopropylmalate/(R)-2-methylmalate dehydratase large subunit: leuC; 3-isopropylmalate/(R)-2-methylmalate dehydratase small subunit: leuD.
4. D-erythro-3-Methylmalate => 2-Oxobutanoate. 2-Oxobutanoate + CO2 + NADH + H+ <=> D-erythro-3-Methylmalate + NAD+ (R00994, EC 1.1.1.85). Catalysed by 3-isopropylmalate dehydrogenase: BRM3_10370.

## Further reactions
* L-Threonine => 2-Oxobutanoate. L-Threonine <=> 2-Oxobutanoate + Ammonia (R00996, EC 4.3.1.19). Catalysed by threonine dehydratase: ilvA (BRM3_06985).
* 3-Methyl-2-oxobutanoic acid <=> L-Valine. L-Valine + Pyruvate <=> 3-Methyl-2-oxobutanoic acid + L-Alanine (R01215, EC 2.6.1.66). Catalysed by alanine-synthesizing transaminase: BRM3_01950.
* L-Leucine <=> 4-Methyl-2-oxopentanoate. L-Leucine + 2-Oxoglutarate <=> 4-Methyl-2-oxopentanoate + L-Glutamate (R01090, EC 2.6.1.42). Catalysed by branched-chain amino acid aminotransferase: BRM3_10375.

This pathway is Valine, leucine and isoleucine biosynthesis - Brachybacterium huguangmaarense.
KEGG pathway bhq00290
Class: Metabolism > Amino acid metabolism

## Modules complete in this genome
* Valine/isoleucine biosynthesis, pyruvate => valine / 2-oxobutanoate => isoleucine (M00019)
* Isoleucine biosynthesis, threonine => 2-oxobutanoate => isoleucine (M00570)
* Leucine biosynthesis, 2-oxoisovalerate => 2-oxoisocaproate (M00432)
